Nucleotide Metabolism in Anaeromyxobacter dehalogenans 2CP 1
Subsystem of EMBL GEMs Anaeromyxobacter dehalogenans 2CP 1, a genome-scale metabolic model of Anaeromyxobacter dehalogenans 2CP 1. It holds 4 reactions and 4 genes.
The model file names no subsystems; reactions are grouped by the subsystem or pathway that their identifiers have in BiGG, VMH, KEGG or MetaCyc, so a group may be only a fragment of its pathway.

1. Adenylate kinase (Inorganic triphosphate) (ADK2), EC 2.7.4.3
   AMP + Inorganic triphosphate ⇌ ADP + Diphosphate  (cytosol)
   Genes: WP_012633252.1

2. CMP deaminase (CMPDAi), EC 3.5.4.12
   CMP + H+ + H2O → Ammonium + UMP  (cytosol)
   Genes: WP_011420608.1

3. CTP synthase  NH3 (CTPS1), EC 6.3.4.2
   ATP + Ammonium + UTP → ADP + CTP + 2 H+ + Phosphate  (cytosol)
   Genes: WP_015935341.1

4. 5-Methylcytosine aminohydrolase (MCSNAH), EC 3.5.4.1
   H+ + H2O + 5-Methylcytosine ⇌ Ammonium + Thymine  (cytosol)
   Genes: WP_015934858.1

Genes: WP_012633252.1, WP_011420608.1, WP_015935341.1, WP_015934858.1